Protein neddylation in Elsinoe batatas

Class: Protein modification. Proteins placed by automatic annotation (unreviewed entries).

Other members. Genes: KVT40_004866 (A0A8K0L7Y3), KVT40_003651 (A0A8K0PHT4)
